Organism: Quercus suber

Inferred computationally, by protein orthology, from the curated rice pathway; names of forms and residue numbers follow that pathway's proteins.

Steps, following the curated links (steps without a link are placed after those that make their inputs):

(1) Fungal recognition by LYP6 step 3: activation of Rac1
Equation: GTP [cytosol] + Rac1GTPase:GDP [plasma membrane] => GDP [cytosol] + Rac1GTPase:GTP [plasma membrane]
Enzyme or catalyst: chitin:LYP6:phospho-CERK1:RacGEF1 [plasma membrane], guanyl-nucleotide exchange factor activity
Where:
  Rac1GTPase:GDP = complex of RAC1 (gene-CFP56_28247), GDP
  Rac1GTPase:GTP = complex of RAC1 (gene-CFP56_28247)
  chitin:LYP6:phospho-CERK1:RacGEF1 = complex of chitin:LYP6, Homologues of phosphorylated-CERK1, Ghost homologue of RacGEF1
  chitin:LYP6 = complex of Ghost homologue of LYP6, chitin (from fungal pathogen)
  chitin (from fungal pathogen) = complex of GlcNAc
  GlcNAc = aldehydo-N-acetyl-D-glucosamine
  Homologues of phosphorylated-CERK1 = any of phospho-phosphorylated-CERK1 (gene-CFP56_48913), phospho-phosphorylated-CERK1 (LOC111999209), phospho-phosphorylated-CERK1 (gene-CFP56_31458), phospho-phosphorylated-CERK1 (gene-CFP56_48914), phospho-phosphorylated-CERK1 (LOC111994179), phospho-phosphorylated-CERK1 (LOC111999190), phospho-phosphorylated-CERK1 (LOC111999191), phospho-phosphorylated-CERK1 (gene-CFP56_33981)
  phospho-phosphorylated-CERK1 (gene-CFP56_48913): with phosphorylated residue
  phospho-phosphorylated-CERK1 (LOC111999209): with phosphorylated residue
  phospho-phosphorylated-CERK1 (gene-CFP56_31458): with phosphorylated residue
  phospho-phosphorylated-CERK1 (gene-CFP56_48914): with phosphorylated residue
  phospho-phosphorylated-CERK1 (LOC111994179): with phosphorylated residue
  phospho-phosphorylated-CERK1 (LOC111999190): with phosphorylated residue
  phospho-phosphorylated-CERK1 (LOC111999191): with phosphorylated residue
  phospho-phosphorylated-CERK1 (gene-CFP56_33981): with phosphorylated residue
Next: step 7

(2) Fungal recognition by LYP4 step 3: activation of Rac1
Equation: GTP [cytosol] + Rac1GTPase:GDP [plasma membrane] => GDP [cytosol] + Rac1GTPase:GTP [plasma membrane]
Enzyme or catalyst: chitin:LYP4:phospho-CERK1:RacGEF1 [plasma membrane], guanyl-nucleotide exchange factor activity
Where:
  chitin:LYP4:phospho-CERK1:RacGEF1 = complex of chitin:LYP4, Homologues of phosphorylated-CERK1, Ghost homologue of RacGEF1
  chitin:LYP4 = complex of Ghost homologue of LYP4, chitin (from fungal pathogen)
Next: step 7

(3) Fungal recognition Step 3: activation of Rac1 by Chitin: CEBiP:-phospho-CERK1:RacGEF1
Equation: GTP [cytosol] + 2 Rac1GTPase:GDP [plasma membrane] => GDP [cytosol] + Rac1GTPase:GTP [plasma membrane]
Enzyme or catalyst: Chitin:CEBiP:PhosCERK1:RacGEF1 [plasma membrane], guanyl-nucleotide exchange factor activity
Where:
  Chitin:CEBiP:PhosCERK1:RacGEF1 = complex of Ghost homologue of RacGEF1, Homologues of phosphorylated-CERK1, 2xCEBiP:Chitin
  2xCEBiP:Chitin = complex of 2 Ghost homologue of CEBiP, chitin (from fungal pathogen)
Next: step 7

(4) Bacterial pathogen recognition by LYP4 step 3: activation of Rac1
Equation: GTP [cytosol] + Rac1GTPase:GDP [plasma membrane] => GDP [cytosol] + Rac1GTPase:GTP [plasma membrane]
Enzyme or catalyst: peptidoglycan:LYP4:Phospho-CERK1:RacGEF1: [plasma membrane], guanyl-nucleotide exchange factor activity
Where:
  peptidoglycan:LYP4:Phospho-CERK1:RacGEF1: = complex of peptidoglycan:LYP4, Homologues of phosphorylated-CERK1, Ghost homologue of RacGEF1
  peptidoglycan:LYP4 = complex of Ghost homologue of LYP4, Peptidoglycan (from bacterial pathogen)
  Peptidoglycan (from bacterial pathogen) = complex of peptidoglycan
  peptidoglycan (as a complex) = complex of peptidoglycan
Next: step 7

(5) dephosphorylation of Rac1:GTP
Equation: GDP [cytosol] + Rac1GTPase:GTP [plasma membrane] => GTP [cytosol] + Rac1GTPase:GDP [plasma membrane]
Activated by: Homologues of SPIN6 [nucleoplasm]
Where:
  Homologues of SPIN6 = any of gene-CFP56_74025, gene-CFP56_74751, gene-CFP56_14530

(6) Bacterial recognition by LYP6 step3:activation of Rac1 by LYP6:phospho-CERK1:RacGEF1
Equation: GTP [cytosol] + Rac1GTPase:GDP [plasma membrane] => GDP [cytosol] + Rac1GTPase:GTP [plasma membrane]
Enzyme or catalyst: peptidoglycan:LYP6:phospho-CERK1:RacGEF1: [plasma membrane], GTP-dependent protein kinase activity (EC 2.7.11)
Where:
  peptidoglycan:LYP6:phospho-CERK1:RacGEF1: = complex of peptidoglycan:LYP6, Homologues of phosphorylated-CERK1, Ghost homologue of RacGEF1
  peptidoglycan:LYP6 = complex of Ghost homologue of LYP6, Peptidoglycan (from bacterial pathogen)
Next: step 7

(7) RBOHB generate superoxide in plasma membrane in response to biotic stress
Equation: O2 + NADPH => NADP+ + H+ + O2.-
Compartment: cytosol
Enzyme or catalyst: Homologues of phosphorylated-RBOHB [plasma membrane], oxidoreductase activity, acting on NAD(P)H (EC 1.6)
Where:
  O2.- = superoxide
  Homologues of phosphorylated-RBOHB = any of phospho-phosphorylated-RBOHB (LOC112030696), phospho-phosphorylated-RBOHB (LOC112030702)
  phospho-phosphorylated-RBOHB (LOC112030696): with phosphorylated residue
  phospho-phosphorylated-RBOHB (LOC112030702): with phosphorylated residue

(8) phosphorylation of SPL11
Equation: Homologues of SPL11 => Homologues of phosphorylated-SPL11
Compartment: nucleoplasm
Enzyme or catalyst: Homologues of SPIN6, protein kinase activity
Where:
  Homologues of SPL11 = any of SPL11 (gene-CFP56_41917), SPL11 (gene-CFP56_58095)
  Homologues of phosphorylated-SPL11 = any of phospho-phosphorylated-SPL11 (gene-CFP56_41917), phospho-phosphorylated-SPL11 (gene-CFP56_58095)
  phospho-phosphorylated-SPL11 (gene-CFP56_41917): with phosphorylated residue
  phospho-phosphorylated-SPL11 (gene-CFP56_58095): with phosphorylated residue

(9) ubiquitination of SPIN6
Equation: Homologues of SPIN6 => Homologues of SPIN6 ubi
Compartment: nucleoplasm
Enzyme or catalyst: Homologues of phosphorylated-SPL11, ubiquitin-ubiquitin ligase activity
Where:
  Homologues of SPIN6 ubi = any of gene-CFP56_74025 {ubiquitinylated lysine}, gene-CFP56_74751 {ubiquitinylated lysine}, gene-CFP56_14530 {ubiquitinylated lysine}

(10) phosphorylation of RBOHB by SDS2 complex
Equation: Homologues of RBOHB => Homologues of phosphorylated-RBOHB
Compartment: plasma membrane
Enzyme or catalyst: phospho-phosphorylated-RLCK176 (gene-CFP56_58910) [cytosol], protein kinase activity
Where:
  Homologues of RBOHB = any of RBOHB (LOC112030696), RBOHB (LOC112030702)
  phospho-phosphorylated-RLCK176 (gene-CFP56_58910): with phosphorylated residue

Members (17): LOC111994179, LOC111999190, LOC111999191, LOC111999209, LOC112030696, LOC112030702, gene-CFP56_14530, gene-CFP56_28247, gene-CFP56_31458, gene-CFP56_33981, gene-CFP56_41917, gene-CFP56_48913, gene-CFP56_48914, gene-CFP56_58095, gene-CFP56_58910, gene-CFP56_74025, gene-CFP56_74751

These steps make up the pathway: Recognition of fungal and bacterial pathogens and immunity response
Plant Reactome R-QSU-9611432; GO: response to stress (GO:0006950)

Part of: Responses to stimuli: biotic stimuli and stresses